Organism: Georgenia ruanii. Proteins placed by automatic annotation (unreviewed entries).

Sub-pathway: L-glutamate 5-semialdehyde from L-glutamate
Step 1 of 2: glutamate 5-kinase (EC 2.7.2.11). Genes: proB (GB882_12125, A0A7J9UXR5)
  L-glutamate + ATP = L-glutamyl 5-phosphate + ADP [RHEA:14877]
Step 2 of 2: glutamate-5-semialdehyde dehydrogenase (EC 1.2.1.41). Genes: proA (GB882_11920, A0A7J9UXL3)
  L-glutamate 5-semialdehyde + phosphate + NADP(+) = L-glutamyl 5-phosphate + NADPH + H(+) [RHEA:19541]

Sub-pathway: L-proline from L-glutamate 5-semialdehyde
Step 1 of 1: pyrroline-5-carboxylate reductase (EC 1.5.1.2). Genes: proC (GB882_00625, A0A7J9URB4)
  L-proline + NADP(+) = (S)-1-pyrroline-5-carboxylate + NADPH + 2 H(+) [RHEA:14109]
  L-proline + NAD(+) = (S)-1-pyrroline-5-carboxylate + NADH + 2 H(+) [RHEA:14105]

Not placed at a step:
Other members. Genes: rocD (GB882_11440, A0A7J9UXC6)

Pathway: L-proline biosynthesis (amino-acid biosynthesis) in Georgenia ruanii.
